TCA cycle in Aequorivita capsosiphonis DSM 23843
Subsystem of EMBL GEMs Aequorivita capsosiphonis DSM 23843, a genome-scale metabolic model of Aequorivita capsosiphonis DSM 23843. It holds 4 reactions and 5 genes.
The model file names no subsystems; reactions are grouped by the subsystem or pathway that their identifiers have in BiGG, VMH, KEGG or MetaCyc, so a group may be only a fragment of its pathway.

1. FRD5, EC 1.3.99.1
   Fumarate + Menaquinol 6 => Succinate + Menaquinone 6  (cytosol)

2. Pyruvate carboxylase, EC 6.4.1.1
   ATP + Bicarbonate + Pyruvate => ADP + H+ + Oxaloacetate + Phosphate  (cytosol)
   Genes: WP_026450926.1 or WP_026451599.1

3. Pyruvate dehydrogenase (dihydrolipoamide dehydrogenase) reversible, EC 1.8.1.4
   NAD+ + Dihydrolipoamide => H+ + NADH + Lipoamide  (cytosol)
   Genes: WP_026451517.1 or WP_026452017.1

4. Oxoglutarate dehydrogenase (lipoamide), EC 1.2.4.2
   2-Oxoglutarate + H+ + Lipoamide <=> CO2 + S Succinyldihydrolipoamide  (cytosol)
   Genes: WP_026450910.1